Organism: Aminobacter aganoensis. Proteins placed by automatic annotation (unreviewed entries).

Sub-pathway: D-alanine from L-alanine
Step 1 of 1: alanine racemase (EC 5.1.1.1). Genes: GGR00_003695 (A0A7X0KM90)
  L-alanine = D-alanine [RHEA:20249]

Pathway: D-alanine biosynthesis (amino-acid biosynthesis) in Aminobacter aganoensis.
